One subsystem of AGORA2 Pseudomonas putida PC2, a genome-scale metabolic model of Pseudomonas putida PC2, version 2.01: 12 reactions and 15 genes.
Reactions are grouped by the subsystem they have in other AGORA2 strains.

1. 3-Hydroxyanthranilate 3, 4-Dioxygenase, EC 1.13.11.6
   3-hydroxyanthranilate + O2 -> cis,cis-2-amino-3-(3-oxoprop-1-enyl)but-2-enedioate + H+  (cytoplasm)
   Genes: Pseudomonas_putida_PC2__.RAST.CDS.2980

2. Quinolinate Synthase (Eukaryotic)
   cis,cis-2-amino-3-(3-oxoprop-1-enyl)but-2-enedioate -> H2O + H+ + quinolinate(2-)  (cytoplasm)
   Genes: Pseudomonas_putida_PC2__.RAST.CDS.2980

3. Acetyl Coenzyme A C-Acetyltransferase, EC 2.3.1.9
   2 Acetyl-CoA <-> Acetoacetyl-CoA + CoA  (cytoplasm)
   Genes: Pseudomonas_putida_PC2__.RAST.CDS.4000 or Pseudomonas_putida_PC2__.RAST.CDS.3870 or Pseudomonas_putida_PC2__.RAST.CDS.1391 or Pseudomonas_putida_PC2__.RAST.CDS.4969 or Pseudomonas_putida_PC2__.RAST.CDS.2736 or Pseudomonas_putida_PC2__.RAST.CDS.4969 or Pseudomonas_putida_PC2__.RAST.CDS.2736 or Pseudomonas_putida_PC2__.RAST.CDS.4000 or Pseudomonas_putida_PC2__.RAST.CDS.1391 or Pseudomonas_putida_PC2__.RAST.CDS.3870

4. anthranilate synthase, EC 4.1.3.27
   chorismate + L-glutamine -> anthranilate + L-glutamate + H+ + Pyruvate  (cytoplasm)
   Genes: Pseudomonas_putida_PC2__.RAST.CDS.902 and Pseudomonas_putida_PC2__.RAST.CDS.900

5. anthranilate phosphoribosyltransferase, EC 2.4.2.18
   anthranilate + 5-Phospho-alpha-D-ribose 1-diphosphate -> Diphosphate + N-(5-Phospho-D-ribosyl)anthranilate  (cytoplasm)
   Genes: Pseudomonas_putida_PC2__.RAST.CDS.903

6. phosphoribosylanthranilate isomerase, EC 5.3.1.24
   N-(5-Phospho-D-ribosyl)anthranilate <-> 1-(2-Carboxyphenylamino)-1-deoxy-D-ribulose 5-phosphate  (cytoplasm)
   Genes: Pseudomonas_putida_PC2__.RAST.CDS.2075

7. indole-3-glycerol-phosphate synthase, EC 4.1.1.48
   1-(2-Carboxyphenylamino)-1-deoxy-D-ribulose 5-phosphate + H+ -> C-(3-Indolyl)-glycerol 3-phosphate + CO2 + H2O  (cytoplasm)
   Genes: Pseudomonas_putida_PC2__.RAST.CDS.904

8. tryptophan synthase (indoleglycerol phosphate), EC 4.2.1.20
   C-(3-Indolyl)-glycerol 3-phosphate + L-serine -> Glyceraldehyde 3-phosphate + H2O + L-tryptophan  (cytoplasm)
   Genes: Pseudomonas_putida_PC2__.RAST.CDS.459 and Pseudomonas_putida_PC2__.RAST.CDS.460

9. (1S,2R)-1-C-(indol-3-yl)glycerol 3-phosphate, EC 4.2.1.20
   C-(3-Indolyl)-glycerol 3-phosphate <-> Glyceraldehyde 3-phosphate + Indole  (cytoplasm)
   Genes: Pseudomonas_putida_PC2__.RAST.CDS.459 and Pseudomonas_putida_PC2__.RAST.CDS.460

10. tryptophan synthase (indole), EC 4.2.1.122, 4.2.1.20
   Indole + L-serine -> H2O + L-tryptophan  (cytoplasm)
   Genes: Pseudomonas_putida_PC2__.RAST.CDS.460 and Pseudomonas_putida_PC2__.RAST.CDS.459

11. L-Tryptophan Decarboxy-Lyase, EC 4.1.1.28
   H+ + L-tryptophan -> CO2 + Tryptamine  (cytoplasm)
   Genes: Pseudomonas_putida_PC2__.RAST.CDS.3464 or Pseudomonas_putida_PC2__.RAST.CDS.4775

12. anthranilate synthase 2, EC 4.1.3.27
   chorismate + Ammonium -> anthranilate + H2O + H+ + Pyruvate  (cytoplasm)
   Genes: Pseudomonas_putida_PC2__.RAST.CDS.902 and Pseudomonas_putida_PC2__.RAST.CDS.900

Subsystem: Tryptophan metabolism